Organism: Aminobacter aminovorans KCTC 2477, genome GCF_001605015.1 (Alphaproteobacteria); 10 of 11 orthologous groups of one pathway present.

- IlvA, Threonine deaminase (COG1171; EC 4.3.1.19): AA2016_RS05655 (WP_067956318.1, 402 aa), AA2016_RS12310 (WP_249926015.1, 409 aa), AA2016_RS12600 (WP_067959700.1, 304 aa), AA2016_RS16280 (WP_067961512.1, 418 aa), AA2016_RS18550 (WP_067966584.1, 324 aa), AA2016_RS23565 (WP_067964398.1, 333 aa), AA2016_RS28640 (WP_067967742.1, 322 aa), AA2016_RS30025 (WP_067968645.1, 315 aa), AA2016_RS32025 (WP_067970028.1, 315 aa)
- IlvB, Acetolactate synthase large subunit (COG0028; EC 2.2.1.6): AA2016_RS03400 (WP_067955603.1, 524 aa), AA2016_RS05640 (WP_169808301.1, 551 aa), AA2016_RS05885 (WP_067956385.1, 516 aa), AA2016_RS13750 (WP_067960297.1, 550 aa), AA2016_RS14255 (WP_256441225.1, 594 aa), AA2016_RS28025 (WP_067967446.1, 591 aa), AA2016_RS28240 (WP_210301705.1, 555 aa), AA2016_RS30690 (WP_067968965.1, 516 aa)
- IlvH, Acetolactate synthase small subunit (COG0440; EC 2.2.1.6): AA2016_RS14260 (WP_067960547.1, 190 aa)
- IlvC, Ketol-acid reductoisomerase (COG0059; EC 1.1.1.86): AA2016_RS14370 (WP_067960608.1, 339 aa)
- IlvD, Dihydroxyacid dehydratase (COG0129; EC 4.2.1.9): AA2016_RS02770 (WP_067955421.1, 613 aa), AA2016_RS05965 (WP_067956410.1, 594 aa), AA2016_RS24620 (WP_067964763.1, 571 aa), AA2016_RS26005 (WP_067965260.1, 607 aa), AA2016_RS26800 (WP_067965504.1, 600 aa)
- LeuA, Isopropylmalate synthase (COG0119; EC 2.3.3.13): AA2016_RS11650 (WP_067966244.1, 555 aa), AA2016_RS22750 (WP_067964123.1, 537 aa), AA2016_RS30360 (WP_067968793.1, 323 aa), AA2016_RS33005 (WP_067970298.1, 342 aa)
- LeuC, 3-isopropylmalate dehydratase large subunit (COG0065; EC 4.2.1.33): AA2016_RS04985 (WP_067956110.1, 469 aa)
- IlvE, Branched-chain amino acid aminotransferase (COG0115; EC 2.6.1.42): AA2016_RS06455 (WP_067956575.1, 288 aa), AA2016_RS10195 (WP_067958400.1, 222 aa), AA2016_RS12155 (WP_067959464.1, 297 aa), AA2016_RS13810 (WP_067960318.1, 315 aa), AA2016_RS18785 (WP_067962309.1, 287 aa), AA2016_RS23505 (WP_067966913.1, 292 aa)
- AspB, Alanine aminotransferase (COG0436; EC 2.6.1.2): AA2016_RS03215 (WP_246790395.1, 389 aa), AA2016_RS04490 (WP_067955952.1, 368 aa), AA2016_RS10255 (WP_067958431.1, 394 aa), AA2016_RS12640 (WP_067959717.1, 400 aa), AA2016_RS14780 (WP_067966362.1, 393 aa), AA2016_RS16445 (WP_067961567.1, 382 aa), AA2016_RS16870 (WP_067961704.1, 405 aa), AA2016_RS26410 (WP_067965387.1, 388 aa)
- TyrB, Aromatic amino acid transferase (COG1448; EC 2.6.1.57): AA2016_RS28245 (WP_067967554.1, 394 aa)
Not found in this genome: LeuD (COG0066)

Pathway or system: Isoleucine, leucine, valine biosynthesis.
